Hydrogen sulfide biosynthesis in Bremerella alba

Class: Sulfur metabolism. Proteins placed by automatic annotation (unreviewed entries).

Sub-pathway: sulfite from sulfate
Step 1 of 3: sulfate adenylyltransferase (EC 2.7.7.4). Genes: cysD (HOV93_08330, A0A7V8V2E2)
  sulfate + ATP + H(+) = adenosine 5'-phosphosulfate + diphosphate [RHEA:18133]
Step 1 of 3: sulfate adenylyltransferase (EC 2.7.7.4); adenylyl-sulfate kinase (EC 2.7.1.25). Genes: cysNC (HOV93_08320, A0A7V8V2M4)
  sulfate + ATP + H(+) = adenosine 5'-phosphosulfate + diphosphate [RHEA:18133]
  adenosine 5'-phosphosulfate + ATP = 3'-phosphoadenylyl sulfate + ADP + H(+) [RHEA:24152]
Step 2 of 3: adenylyl-sulfate kinase (EC 2.7.1.25). Genes: cysC (HOV93_34290, A0A7V9A887)
  adenosine 5'-phosphosulfate + ATP = 3'-phosphoadenylyl sulfate + ADP + H(+) [RHEA:24152]
